# Protein biosynthesis > ribosome biogenesis > large ribosomal subunit (LSU) > LSU proteome > component RPL36a

Organism: Acer truncatum
Source: MapMan bin assignment (PLAZA 5.0)

Genes assigned to this bin (2):
- Atru.chr11.1119
- Atru.chr5.1585

Identifier: 17.1.2.1.38
Parent bin: Protein biosynthesis > ribosome biogenesis > large ribosomal subunit (LSU) > LSU proteome
